Phosphatidylglycerol biosynthesis in Sakesphorus luctuosus

Class: Phospholipid metabolism. Proteins placed by automatic annotation (unreviewed entries).

Sub-pathway: phosphatidylglycerol from CDP-diacylglycerol
Step 1 of 2: CDP-diacylglycerol--glycerol-3-phosphate 1-phosphatidyltransferase (EC 2.7.8.5). Genes: Pgs1 (SAKLUC_R10674, A0A7K8Y8Z4)
  a CDP-1,2-diacyl-sn-glycerol + sn-glycerol 3-phosphate = a 1,2-diacyl-sn-glycero-3-phospho-(1'-sn-glycero-3'-phosphate) + CMP + H(+) [RHEA:12593]
